Nicotinate and nicotinamide metabolism - Echinicola vietnamensis
KEGG pathway evi00760
Organism: Echinicola vietnamensis (Prokaryotes > Bacteria > Bacteroidota > Echinicola)
Genes are placed on KEGG's reference pathway by orthology. The organism may not use every step.
Class: Metabolism > Metabolism of cofactors and vitamins

[NAD biosynthesis, aspartate => quinolinate => NAD (module M00115, partly present)]
1. L-Aspartate => Iminoaspartate. Reaction R00481 or R07410 or R07407. No gene is listed for this step.
2. Iminoaspartate => Quinolinate. Reaction R04292. No gene is listed for this step.
3. Quinolinate => Nicotinate D-ribonucleotide. Nicotinate D-ribonucleotide + Diphosphate + CO2 <=> Quinolinate + 5-Phospho-alpha-D-ribose 1-diphosphate (R03348, EC 2.4.2.19). Catalysed by nicotinate-nucleotide pyrophosphorylase (carboxylating): Echvi_1158.
4. Nicotinate D-ribonucleotide <=> Deamino-NAD+. ATP + Nicotinate D-ribonucleotide <=> Diphosphate + Deamino-NAD+ (R03005, EC 2.7.7.18). Catalysed by nicotinate-nucleotide adenylyltransferase: Echvi_0284.
5. Deamino-NAD+ => NAD+. ATP + Deamino-NAD+ + L-Glutamine + H2O <=> AMP + Diphosphate + NAD+ + L-Glutamate (R00257, EC 6.3.5.1). Catalysed by NAD+ synthase (glutamine-hydrolysing): Echvi_2312.

[Further reactions]
* Succinate semialdehyde => Succinate. Succinate semialdehyde + NAD+ + H2O <=> Succinate + NADH + H+ (R00713, EC 1.2.1.16). Catalysed by succinate-semialdehyde dehydrogenase / glutarate-semialdehyde dehydrogenase: Echvi_3822.
* Succinate semialdehyde => Succinate. Succinate semialdehyde + NADP+ + H2O <=> Succinate + NADPH + H+ (R00714, EC 1.2.1.16, 1.2.1.79). Catalysed by succinate-semialdehyde dehydrogenase / glutarate-semialdehyde dehydrogenase: Echvi_3822.
* Nicotinate D-ribonucleotide <=> Nicotinate. Nicotinate D-ribonucleotide + Diphosphate + ADP + Orthophosphate <=> Nicotinate + 5-Phospho-alpha-D-ribose 1-diphosphate + ATP + H2O + H+ (R01724, EC 6.3.4.21). Catalysed by nicotinate phosphoribosyltransferase: Echvi_2914.
* Nicotinate D-ribonucleotide => Nicotinate D-ribonucleoside. Nicotinate D-ribonucleotide + H2O <=> Nicotinate D-ribonucleoside + Orthophosphate (R03346, EC 3.1.3.5). Catalysed by 5'/3'-nucleotidase: Echvi_3388.
* Nicotinate D-ribonucleoside <=> Nicotinate. Nicotinate D-ribonucleoside + Orthophosphate <=> Nicotinate + alpha-D-Ribose 1-phosphate + H+ (R02295, EC 2.4.2.1). Catalysed by purine-nucleoside phosphorylase: Echvi_0304.
* Nicotinamide => Nicotinate. Nicotinamide + H2O <=> Nicotinate + Ammonia (R01268, EC 3.5.1.19). Catalysed by nicotinamidase/pyrazinamidase: Echvi_2915.
* Nicotinamide D-ribonucleotide <=> NAD+. ATP + Nicotinamide D-ribonucleotide <=> Diphosphate + NAD+ (R00137, EC 2.7.7.18). Catalysed by nicotinate-nucleotide adenylyltransferase: Echvi_0284.
* NAD+ => NADP+. ATP + NAD+ <=> ADP + NADP+ (R00104, EC 2.7.1.23). Catalysed by NAD+ kinase: Echvi_0656.
* NAD+ => Nicotinamide. NAD+ + Histone N6-acetyl-L-lysine + H2O <=> Nicotinamide + Histone-L-lysine + O-Acetyl-ADP-ribose + H+ (R10633, EC 2.3.1.286). Catalysed by NAD-dependent protein deacetylase/lipoamidase: Echvi_3134.
* NAD+ => Nicotinamide. NAD+ + Protein N6-acetyl-L-lysine + H2O <=> Nicotinamide + Protein lysine + O-Acetyl-ADP-ribose + H+ (R10634, EC 2.3.1.286). Catalysed by NAD-dependent protein deacetylase/lipoamidase: Echvi_3134.
* Nicotinamide D-ribonucleotide => Nicotinamide-beta-riboside. Nicotinamide D-ribonucleotide + H2O <=> Nicotinamide-beta-riboside + Orthophosphate (R02323, EC 3.1.3.5). Catalysed by 5'/3'-nucleotidase: Echvi_3388.
* Nicotinamide-beta-riboside <=> Nicotinamide. Nicotinamide-beta-riboside + Orthophosphate <=> Nicotinamide + alpha-D-Ribose 1-phosphate (R02294, EC 2.4.2.1). Catalysed by purine-nucleoside phosphorylase: Echvi_0304.
